AMP biosynthesis via salvage pathway in Nocardia huaxiensis

Class: Purine metabolism. Proteins placed by automatic annotation (unreviewed entries).

Sub-pathway: AMP from ADP
Step 1 of 1: adenylate kinase (EC 2.7.4.3). Genes: adk (H0264_05900, A0A7D6VAN3)
  AMP + ATP = 2 ADP [RHEA:12973]

Sub-pathway: AMP from adenine
Step 1 of 1: adenine phosphoribosyltransferase (EC 2.4.2.7). Genes: apt (H0264_28085, A0A7D6V8T3)
  AMP + diphosphate = 5-phospho-alpha-D-ribose 1-diphosphate + adenine [RHEA:16609]
